Organism: Triticum aestivum
Source: MapMan bin assignment (PLAZA 5.0)

Genes assigned to this bin (3):
- LOC123064325 (cytochrome P450 94B3)
- LOC123142111 (cytochrome P450 94B3)
- LOC123182780 (cytochrome P450 94B3)

MapMan bin: Phytohormone action > jasmonic acid > conjugation and degradation > jasmonoyl-amino acid hydroxylase
Identifier: 11.7.3.4
Parent bin: Phytohormone action > jasmonic acid > conjugation and degradation
